Pathway: Valine, leucine and isoleucine biosynthesis - Methanochimaera problematica
KEGG pathway mefw00290
Organism: Methanochimaera problematica (Prokaryotes > Archaea > Methanobacteriota > Methanochimaera)
The steps and any description are KEGG's general ones. This genome's genes are matched to them by orthology.
Only part of this genome's gene assignments is listed here.
Class: Metabolism > Amino acid metabolism

[Valine/isoleucine biosynthesis, pyruvate => valine / 2-oxobutanoate => isoleucine (module M00019, complete in this genome)]
Step 1: Pyruvate => (S)-2-Acetolactate. (S)-2-Acetolactate + CO2 <=> 2 Pyruvate (R00226, EC 2.2.1.6). Catalysed by acetolactate synthase I/II/III large subunit: F1737_03675, ilvB (F1737_09980); acetolactate synthase I/III small subunit: ilvN (F1737_09985).
Step 2: (S)-2-Acetolactate <=> 3-Hydroxy-3-methyl-2-oxobutanoic acid (R05071, EC 1.1.1.86). Catalysed by ketol-acid reductoisomerase: F1737_08275, ilvC (F1737_09965).
Step 3: 3-Hydroxy-3-methyl-2-oxobutanoic acid <=> (R)-2,3-Dihydroxy-3-methylbutanoate. (R)-2,3-Dihydroxy-3-methylbutanoate + NADP+ <=> 3-Hydroxy-3-methyl-2-oxobutanoic acid + NADPH + H+ (R04440, EC 1.1.1.86). Catalysed by ketol-acid reductoisomerase: F1737_08275, ilvC.
- Alternative to steps 2-3: (S)-2-Acetolactate => (R)-2,3-Dihydroxy-3-methylbutanoate. (R)-2,3-Dihydroxy-3-methylbutanoate + NADP+ <=> (S)-2-Acetolactate + NADPH + H+ (R04439, EC 1.1.1.86). Catalysed by ketol-acid reductoisomerase: F1737_08275, ilvC.
Step 4: (R)-2,3-Dihydroxy-3-methylbutanoate => 3-Methyl-2-oxobutanoic acid. (R)-2,3-Dihydroxy-3-methylbutanoate <=> 3-Methyl-2-oxobutanoic acid + H2O (R04441, EC 4.2.1.9). Catalysed by dihydroxy-acid dehydratase: ilvD (F1737_10050).
Step 5: 3-Methyl-2-oxobutanoic acid => L-Valine. L-Valine + 2-Oxoglutarate <=> 3-Methyl-2-oxobutanoic acid + L-Glutamate (R01214, EC 2.6.1.42). Catalysed by branched-chain amino acid aminotransferase: ilvE (F1737_06040).
Step 6: New starting compound: 2-Oxobutanoate => (S)-2-Aceto-2-hydroxybutanoate. Pyruvate + 2-Oxobutanoate <=> (S)-2-Aceto-2-hydroxybutanoate + CO2 (R08648, EC 2.2.1.6). Catalysed by acetolactate synthase I/II/III large subunit: F1737_03675, ilvB; acetolactate synthase I/III small subunit: ilvN.
Step 7: (S)-2-Aceto-2-hydroxybutanoate <=> (R)-3-Hydroxy-3-methyl-2-oxopentanoate (R05069, EC 1.1.1.86). Catalysed by ketol-acid reductoisomerase: F1737_08275, ilvC.
Step 8: (R)-3-Hydroxy-3-methyl-2-oxopentanoate <=> (R)-2,3-Dihydroxy-3-methylpentanoate. (R)-2,3-Dihydroxy-3-methylpentanoate + NADP+ <=> (R)-3-Hydroxy-3-methyl-2-oxopentanoate + NADPH + H+ (R05068, EC 1.1.1.86). Catalysed by ketol-acid reductoisomerase: F1737_08275, ilvC.
Step 9: (R)-2,3-Dihydroxy-3-methylpentanoate => (S)-3-Methyl-2-oxopentanoic acid. (R)-2,3-Dihydroxy-3-methylpentanoate <=> (S)-3-Methyl-2-oxopentanoic acid + H2O (R05070, EC 4.2.1.9). Catalysed by dihydroxy-acid dehydratase: ilvD.
Step 10: (S)-3-Methyl-2-oxopentanoic acid => L-Isoleucine. L-Isoleucine + 2-Oxoglutarate <=> (S)-3-Methyl-2-oxopentanoic acid + L-Glutamate (R02199, EC 2.6.1.42). Catalysed by branched-chain amino acid aminotransferase: ilvE.

[Isoleucine biosynthesis, pyruvate => 2-oxobutanoate (module M00535, complete in this genome)]
Step 1: Pyruvate => (R)-2-Methylmalate. Acetyl-CoA + Pyruvate + H2O <=> (R)-2-Methylmalate + CoA (R07399, EC 2.3.3.21). Catalysed by (R)-citramalate synthase: F1737_09975.
Step 2: (R)-2-Methylmalate => 2-Methylmaleate. (R)-2-Methylmalate <=> 2-Methylmaleate + H2O (R03896, EC 4.2.1.35). Catalysed by 3-isopropylmalate/(R)-2-methylmalate dehydratase large subunit: F1737_09990; 3-isopropylmalate/(R)-2-methylmalate dehydratase small subunit: F1737_09995.
Step 3: 2-Methylmaleate => D-erythro-3-Methylmalate. 2-Methylmaleate + H2O <=> D-erythro-3-Methylmalate (R03898, EC 4.2.1.35). Catalysed by 3-isopropylmalate/(R)-2-methylmalate dehydratase large subunit: F1737_09990; 3-isopropylmalate/(R)-2-methylmalate dehydratase small subunit: F1737_09995.
Step 4: D-erythro-3-Methylmalate => 2-Oxobutanoate. 2-Oxobutanoate + CO2 + NADH + H+ <=> D-erythro-3-Methylmalate + NAD+ (R00994, EC 1.1.1.85). Catalysed by 3-isopropylmalate dehydrogenase: F1737_10000.

[Leucine biosynthesis, 2-oxoisovalerate => 2-oxoisocaproate (module M00432, complete in this genome)]
Step 1: 3-Methyl-2-oxobutanoic acid + Acetyl-CoA => alpha-Isopropylmalate. alpha-Isopropylmalate + CoA <=> Acetyl-CoA + 3-Methyl-2-oxobutanoic acid + H2O (R01213, EC 2.3.3.13). Catalysed by 2-isopropylmalate synthase: F1737_09970.
Step 2: alpha-Isopropylmalate <=> (2R,3S)-3-Isopropylmalate. alpha-Isopropylmalate <=> 2-Isopropylmaleate + H2O (R03968, EC 4.2.1.33). Catalysed by 3-isopropylmalate/(R)-2-methylmalate dehydratase large subunit: F1737_09990; 3-isopropylmalate/(R)-2-methylmalate dehydratase small subunit: F1737_09995. Then: (2R,3S)-3-Isopropylmalate <=> 2-Isopropylmaleate + H2O (R04001, EC 4.2.1.33). Catalysed by 3-isopropylmalate/(R)-2-methylmalate dehydratase large subunit: F1737_09990; 3-isopropylmalate/(R)-2-methylmalate dehydratase small subunit: F1737_09995.
Step 3: (2R,3S)-3-Isopropylmalate => 4-Methyl-2-oxopentanoate. (2R,3S)-3-Isopropylmalate + NAD+ <=> (2S)-2-Isopropyl-3-oxosuccinate + NADH + H+ (R04426, EC 1.1.1.85). Catalysed by 3-isopropylmalate dehydrogenase: F1737_10000. Then: 4-Methyl-2-oxopentanoate + CO2 <=> (2S)-2-Isopropyl-3-oxosuccinate (R01652). Non-enzymatic.

[Further reactions]
- L-Leucine <=> 4-Methyl-2-oxopentanoate. L-Leucine + 2-Oxoglutarate <=> 4-Methyl-2-oxopentanoate + L-Glutamate (R01090, EC 2.6.1.42). Catalysed by branched-chain amino acid aminotransferase: ilvE.

[Modules complete in this genome]
- Valine/isoleucine biosynthesis, pyruvate => valine / 2-oxobutanoate => isoleucine (M00019)
- Isoleucine biosynthesis, pyruvate => 2-oxobutanoate (M00535)
- Leucine biosynthesis, 2-oxoisovalerate => 2-oxoisocaproate (M00432)
